A KEGG organism pathway
Organism: Candidatus Thiodictyon syntrophicum (Prokaryotes > Bacteria > other Gammaproteobacteria > Thiodictyon)
The steps and any description are KEGG's general ones. This genome's genes are matched to them by orthology.
Only part of this genome's gene assignments is listed here.

[Genes]
- THSYN_14230: arsenical pump-driving ATPase [K01551; EC 7.3.2.7, 7.3.-.-]
- ffs (THSYN_15650): signal recognition particle 4.5S RNA [K01983]
- THSYN_03435: preprotein translocase subunit SecA [K03070; EC 7.4.2.8]
- THSYN_00120: protein-export chaperone SecB [K03071]
- THSYN_05635: preprotein translocase subunit SecE [K03073]
- THSYN_24485: preprotein translocase subunit SecG [K03075]
- THSYN_23660: preprotein translocase subunit SecY [K03076]
- THSYN_23915: signal peptidase I [K03100; EC 3.4.21.89]
- THSYN_21050: signal peptidase II [K03101; EC 3.4.23.36]
- THSYN_15810: signal recognition particle protein [K03106; EC 3.6.5.4]
- THSYN_06465: signal recognition particle-docking protein FtsY [K03110]
- THSYN_28340: preprotein translocase subunit YajC [K03210]
- THSYN_29055: membrane protein insertase YidC [K03217]

The pathway described above: Protein export - Candidatus Thiodictyon syntrophicum
KEGG pathway tsy03060
Class: Genetic Information Processing > Folding, sorting and degradation
